Oxidative phosphorylation in Thiomicrorhabdus sediminis

Class: Energy metabolism. Proteins placed by automatic annotation (unreviewed entries).

Member: cytochrome-c oxidase (EC 7.1.1.9). Genes: ccoN (FE785_00860, A0A4P9K4F0)
  4 Fe(II)-[cytochrome c] + O2 + 8 H(+)(in) = 4 Fe(III)-[cytochrome c] + 2 H2O + 4 H(+)(out) [RHEA:11436]
Other members. Genes: ccoP (FE785_00875, A0A4P9K351)
